UMP biosynthesis via de novo pathway in Streptococcus milleri

Class: Pyrimidine metabolism. Proteins placed by automatic annotation (unreviewed entries).

Sub-pathway: (S)-dihydroorotate from bicarbonate
Step 1 of 3: carbamoyl-phosphate synthase (glutamine-hydrolyzing) (EC 6.3.5.5); glutaminase (EC 3.5.1.2). Genes: carA (NCTC11063_01033, A0A380L3Y5)
  hydrogencarbonate + L-glutamine + 2 ATP + H2O = carbamoyl phosphate + L-glutamate + 2 ADP + phosphate + 2 H(+) [RHEA:18633]
  L-glutamine + H2O = L-glutamate + NH4(+) [RHEA:15889]
Step 1 of 3: carbamoyl-phosphate synthase (glutamine-hydrolyzing) (EC 6.3.5.5); carbamoyl-phosphate synthase (ammonia) (EC 6.3.4.16). Genes: carB (NCTC11063_01032, A0A380L5V6)
  hydrogencarbonate + L-glutamine + 2 ATP + H2O = carbamoyl phosphate + L-glutamate + 2 ADP + phosphate + 2 H(+) [RHEA:18633]
  hydrogencarbonate + NH4(+) + 2 ATP = carbamoyl phosphate + 2 ADP + phosphate + 2 H(+) [RHEA:18029]
Step 2 of 3: aspartate carbamoyltransferase (EC 2.1.3.2). Genes: pyrB (NCTC11063_01034, A0A380L5D6)
  carbamoyl phosphate + L-aspartate = N-carbamoyl-L-aspartate + phosphate + H(+) [RHEA:20013]
Step 3 of 3: dihydroorotase (EC 3.5.2.3). Genes: pyrC (NCTC11063_00864, A0A380L3R1)
  (S)-dihydroorotate + H2O = N-carbamoyl-L-aspartate + H(+) [RHEA:24296]

Sub-pathway: orotate from (S)-dihydroorotate (NAD(+) route)
Step 1 of 1: dihydroorotate dehydrogenase (NAD(+)) (EC 1.3.1.14). Genes: pyrD (NCTC11063_00827, A0A380L3D1)
  (S)-dihydroorotate + NAD(+) = orotate + NADH + H(+) [RHEA:13513]
  (S)-dihydroorotate + A = orotate + AH2 [RHEA:18073]

Sub-pathway: UMP from orotate
Step 1 of 2: orotate phosphoribosyltransferase (EC 2.4.2.10). Genes: pyrE (NCTC11063_00830, A0A380L2K2)
  orotidine 5'-phosphate + diphosphate = orotate + 5-phospho-alpha-D-ribose 1-diphosphate [RHEA:10380]
Step 2 of 2: orotidine-5'-phosphate decarboxylase (EC 4.1.1.23). Genes: pyrF (NCTC11063_00828, A0A380L4U9)
  orotidine 5'-phosphate + H(+) = UMP + CO2 [RHEA:11596]

Not placed at a step:
Member: dihydroorotate oxidase (fumarate) (EC 1.3.98.1). Genes: pyrDa (NCTC11063_00234, A0A380L3B8)
  (S)-dihydroorotate + fumarate = orotate + succinate [RHEA:30059]
  (S)-dihydroorotate + A = orotate + AH2 [RHEA:18073]
Other members. Genes: pyrK (NCTC11063_00826, A0A380L562)
